Glycine biosynthesis in Robertkochia marina

Class: Amino-acid biosynthesis. Proteins placed by automatic annotation (unreviewed entries).

Sub-pathway: glycine from L-serine
Step 1 of 1: glycine hydroxymethyltransferase (EC 2.1.2.1). Genes: glyA (E7Z59_10050, A0A4S3M2Y2)
  (6R)-5,10-methylene-5,6,7,8-tetrahydrofolate + glycine + H2O = (6S)-5,6,7,8-tetrahydrofolate + L-serine [RHEA:15481]
